Pathway: Penicillin and cephalosporin biosynthesis - Burkholderia gladioli ATCC 10248
KEGG pathway bgo00311
Organism: Burkholderia gladioli ATCC 10248 (Prokaryotes > Bacteria > Betaproteobacteria > Burkholderia)
Derived from the reference map by orthology, which does not show that the pathway is active here.
Class: Metabolism > Biosynthesis of other secondary metabolites

Reactions
  Penicillin => 6-Aminopenicillanate. Penicillin + H2O <=> Carboxylate + 6-Aminopenicillanate (R02170, EC 3.5.1.11). Catalysed by penicillin G amidase: BM43_2877.
  Penicillin => Penicilloic acid. Penicillin + H2O <=> Penicilloic acid (R06363, EC 3.5.2.6). Catalysed by beta-lactamase class A: bla (BM43_4871), bla (BM43_3975), BM43_2788.
